Organism: Seriola lalandi dorsalis. Proteins placed by automatic annotation (unreviewed entries).

Member: deoxyhypusine monooxygenase (EC 1.14.99.29). Genes: DOHH (A0A3B4YJZ9)
  [eIF5A protein]-deoxyhypusine + AH2 + O2 = [eIF5A protein]-hypusine + A + H2O [RHEA:14101]

Pathway: eIF5A hypusination (protein modification) in Seriola lalandi dorsalis.
